# Glycine, serine and threonine metabolism - Streptomyces boninensis TBRC7755
KEGG pathway sbon00260
Organism: Streptomyces boninensis TBRC7755
Derived from the reference map by orthology, which does not show that the pathway is active here.
Only part of this genome's gene assignments is listed here.
Class: Metabolism > Amino acid metabolism

Serine biosynthesis, glycerate-3P => serine (module M00020, complete in this genome)
1. 3-Phospho-D-glycerate <=> 3-Phosphonooxypyruvate. 3-Phospho-D-glycerate + NAD+ <=> 3-Phosphonooxypyruvate + NADH + H+ (R01513, EC 1.1.1.95). Catalysed by D-3-phosphoglycerate dehydrogenase / 2-oxoglutarate reductase: serA (ACNNMR_31315).
2. 3-Phosphonooxypyruvate <=> O-Phospho-L-serine. O-Phospho-L-serine + 2-Oxoglutarate <=> 3-Phosphonooxypyruvate + L-Glutamate (R04173, EC 2.6.1.52). Catalysed by phosphoserine aminotransferase: serC (ACNNMR_19555).
3. O-Phospho-L-serine => L-Serine. O-Phospho-L-serine + H2O <=> L-Serine + Orthophosphate (R00582, EC 3.1.3.3). Catalysed by phosphoserine phosphatase: serB (ACNNMR_07885).

Glycine cleavage system (module M00621, partly present)
1. Glycine + Lipoylprotein => [Protein]-S8-aminomethyldihydrolipoyllysine + CO2. Reaction R03425.
2. [Protein]-S8-aminomethyldihydrolipoyllysine + Tetrahydrofolate <=> Dihydrolipoylprotein + 5,10-Methylenetetrahydrofolate + Ammonia (R04125, EC 2.1.2.10). Catalysed by glycine cleavage system T protein (aminomethyltransferase): gcvT (ACNNMR_31115).
3. Dihydrolipoylprotein => Lipoylprotein. Dihydrolipoylprotein + NAD+ <=> Lipoylprotein + NADH + H+ (R03815, EC 1.8.1.4). Catalysed by dihydrolipoyl dehydrogenase: lpdA (ACNNMR_10465), lpdA (ACNNMR_21785).
4. From the substrate of step 2: Glycine + Tetrahydrofolate => Ammonia + 5,10-Methylenetetrahydrofolate. Glycine + Tetrahydrofolate + NAD+ <=> 5,10-Methylenetetrahydrofolate + Ammonia + CO2 + NADH + H+ (R01221, EC 1.4.1.27). Catalysed by dihydrolipoyl dehydrogenase: lpdA; glycine cleavage system T protein (aminomethyltransferase): gcvT.

Further reactions
- L-Homoserine => O-Phospho-L-homoserine. ATP + L-Homoserine <=> ADP + O-Phospho-L-homoserine (R01771, EC 2.7.1.39). Catalysed by homoserine kinase: thrB (ACNNMR_30285).
- L-Serine + L-Homocysteine => L-Cystathionine. L-Serine + L-Homocysteine <=> L-Cystathionine + H2O (R01290, EC 4.2.1.22). Catalysed by cystathionine beta-synthase: ACNNMR_17365.
- L-Serine => L-Cysteine. L-Serine + Hydrogen sulfide <=> L-Cysteine + H2O (R00891, EC 4.2.1.22). Catalysed by cystathionine beta-synthase: ACNNMR_17365.

Modules complete in this genome
- Serine biosynthesis, glycerate-3P => serine (M00020)
